Pathway: Valine, leucine and isoleucine degradation - Mycobacterium mantenii
KEGG pathway mman00280
Organism: Mycobacterium mantenii (Prokaryotes > Bacteria > Actinomycetota > Mycobacterium)
Derived from the reference map by orthology, which does not show that the pathway is active here.
Class: Metabolism > Amino acid metabolism

Propanoyl-CoA metabolism, propanoyl-CoA => succinyl-CoA (module M00741, complete in this genome):
1) Propanoyl-CoA => (S)-Methylmalonyl-CoA. ATP + Propanoyl-CoA + HCO3- <=> ADP + Orthophosphate + (S)-Methylmalonyl-CoA (R01859, EC 6.4.1.3). Catalysed by acetyl-CoA/propionyl-CoA/long-chain acyl-CoA carboxylase, biotin carboxylase, biotin carboxyl carrier protein: MMAN_29250; acetyl-CoA/propionyl-CoA carboxylase carboxyl transferase subunit: accD6 (MMAN_18040); propionyl-CoA/long-chain acyl-CoA carboxylase carboxyl transferase subunit: accD5 (MMAN_29200); acyl-CoA carboxylase epsilon subunit: MMAN_29210.
2) (S)-Methylmalonyl-CoA <=> (R)-Methylmalonyl-CoA. (R)-Methylmalonyl-CoA <=> (S)-Methylmalonyl-CoA (R02765, EC 5.1.99.1). Catalysed by methylmalonyl-CoA/ethylmalonyl-CoA epimerase: mce (MMAN_25670).
3) (R)-Methylmalonyl-CoA <=> Succinyl-CoA (R00833, EC 5.4.99.2). Catalysed by methylmalonyl-CoA mutase: mutA (MMAN_07340), mutB (MMAN_07350); methylmalonyl-CoA mutase, N-terminal domain: MMAN_50140; methylmalonyl-CoA mutase, C-terminal domain: MMAN_50150.

Leucine degradation, leucine => acetoacetate + acetyl-CoA (module M00036, partly present):
1) L-Leucine <=> 4-Methyl-2-oxopentanoate. L-Leucine + 2-Oxoglutarate <=> 4-Methyl-2-oxopentanoate + L-Glutamate (R01090, EC 2.6.1.42). Catalysed by branched-chain amino acid aminotransferase: MMAN_16030, ilvE (MMAN_17420).
2) 4-Methyl-2-oxopentanoate + Enzyme N6-(lipoyl)lysine => [Dihydrolipoyllysine-residue (2-methylpropanoyl)transferase] S-(3-methylbutanoyl)dihydrolipoyllysine. 4-Methyl-2-oxopentanoate + Thiamin diphosphate <=> 3-Methyl-1-hydroxybutyl-ThPP + CO2 (R07601, EC 1.2.4.4). Catalysed by 2-oxoisovalerate dehydrogenase E1 component subunit alpha: bkdA_2 (MMAN_24240); 2-oxoisovalerate dehydrogenase E1 component subunit beta: bkdB (MMAN_24230); 2-oxoisovalerate dehydrogenase E1 component: bkdA_1 (MMAN_21740). Then: 3-Methyl-1-hydroxybutyl-ThPP + Enzyme N6-(lipoyl)lysine <=> [Dihydrolipoyllysine-residue (2-methylpropanoyl)transferase] S-(3-methylbutanoyl)dihydrolipoyllysine + Thiamin diphosphate (R07602, EC 1.2.4.4). Catalysed by 2-oxoisovalerate dehydrogenase E1 component subunit alpha: bkdA_2; 2-oxoisovalerate dehydrogenase E1 component subunit beta: bkdB; 2-oxoisovalerate dehydrogenase E1 component: bkdA_1.
3) [Dihydrolipoyllysine-residue (2-methylpropanoyl)transferase] S-(3-methylbutanoyl)dihydrolipoyllysine => 3-Methylbutanoyl-CoA + Enzyme N6-(dihydrolipoyl)lysine. 3-Methylbutanoyl-CoA + Enzyme N6-(dihydrolipoyl)lysine <=> CoA + [Dihydrolipoyllysine-residue (2-methylpropanoyl)transferase] S-(3-methylbutanoyl)dihydrolipoyllysine (R04097, EC 2.3.1.168). Catalysed by 2-oxoisovalerate dehydrogenase E2 component (dihydrolipoyl transacylase): bkdC (MMAN_24220).
4) Enzyme N6-(dihydrolipoyl)lysine => Enzyme N6-(lipoyl)lysine. Enzyme N6-(dihydrolipoyl)lysine + NAD+ <=> Enzyme N6-(lipoyl)lysine + NADH + H+ (R07618, EC 1.8.1.4). Catalysed by dihydrolipoyl dehydrogenase: lpd (MMAN_34050).
5) From the product of step 3: 3-Methylbutanoyl-CoA => 3-Methylcrotonyl-CoA. 3-Methylbutanoyl-CoA + FAD <=> 3-Methylcrotonyl-CoA + FADH2 (R04095, EC 1.3.8.7). Catalysed by acyl-CoA dehydrogenase: MMAN_22790, fadE4 (MMAN_36610), MMAN_37810, fadE1 (MMAN_38170), MMAN_40290, MMAN_40820, MMAN_41420, acd_5 (MMAN_42130), acd_6 (MMAN_42710), MMAN_44020, MMAN_45220, MMAN_50690, fadE13 (MMAN_52970), MMAN_56300, fadE23 (MMAN_56400), MMAN_56830, MMAN_57580.
6) 3-Methylcrotonyl-CoA => 3-Methylglutaconyl-CoA. ATP + 3-Methylcrotonyl-CoA + HCO3- <=> ADP + Orthophosphate + 3-Methylglutaconyl-CoA (R04138, EC 6.4.1.4). Catalysed by 3-methylcrotonyl-CoA carboxylase alpha subunit: accA1 (MMAN_24280); 3-methylcrotonyl-CoA carboxylase beta subunit: accD1 (MMAN_24290).
7) 3-Methylglutaconyl-CoA <=> (S)-3-Hydroxy-3-methylglutaryl-CoA. Reaction R02085. No gene is listed for this step.
8) (S)-3-Hydroxy-3-methylglutaryl-CoA => Acetoacetate. (S)-3-Hydroxy-3-methylglutaryl-CoA <=> Acetyl-CoA + Acetoacetate (R01360, EC 4.1.3.4). Catalysed by hydroxymethylglutaryl-CoA lyase: MMAN_56320.

Further reactions:
3-Methyl-2-oxobutanoic acid + Thiamin diphosphate => 2-Methyl-1-hydroxypropyl-ThPP. 3-Methyl-2-oxobutanoic acid + Thiamin diphosphate <=> 2-Methyl-1-hydroxypropyl-ThPP + CO2 (R07599, EC 1.2.4.4). Catalysed by 2-oxoisovalerate dehydrogenase E1 component subunit alpha: bkdA_2; 2-oxoisovalerate dehydrogenase E1 component subunit beta: bkdB; 2-oxoisovalerate dehydrogenase E1 component: bkdA_1.
2-Methyl-1-hydroxypropyl-ThPP + Enzyme N6-(lipoyl)lysine <=> [Dihydrolipoyllysine-residue (2-methylpropanoyl)transferase] S-(2-methylpropanoyl)dihydrolipoyllysine + Thiamin diphosphate (R07600, EC 1.2.4.4). Catalysed by 2-oxoisovalerate dehydrogenase E1 component subunit alpha: bkdA_2; 2-oxoisovalerate dehydrogenase E1 component subunit beta: bkdB; 2-oxoisovalerate dehydrogenase E1 component: bkdA_1.
(S)-3-Methyl-2-oxopentanoic acid + Thiamin diphosphate => 2-Methyl-1-hydroxybutyl-ThPP. (S)-3-Methyl-2-oxopentanoic acid + Thiamin diphosphate <=> 2-Methyl-1-hydroxybutyl-ThPP + CO2 (R07603, EC 1.2.4.4). Catalysed by 2-oxoisovalerate dehydrogenase E1 component subunit alpha: bkdA_2; 2-oxoisovalerate dehydrogenase E1 component subunit beta: bkdB; 2-oxoisovalerate dehydrogenase E1 component: bkdA_1.
Enzyme N6-(lipoyl)lysine + 2-Methyl-1-hydroxybutyl-ThPP => [Dihydrolipoyllysine-residue (2-methylpropanoyl)transferase] S-(2-methylbutanoyl)dihydrolipoyllysine + Thiamin diphosphate. 2-Methyl-1-hydroxybutyl-ThPP + Enzyme N6-(lipoyl)lysine <=> [Dihydrolipoyllysine-residue (2-methylpropanoyl)transferase] S-(2-methylbutanoyl)dihydrolipoyllysine + Thiamin diphosphate (R07604, EC 1.2.4.4). Catalysed by 2-oxoisovalerate dehydrogenase E1 component subunit alpha: bkdA_2; 2-oxoisovalerate dehydrogenase E1 component subunit beta: bkdB; 2-oxoisovalerate dehydrogenase E1 component: bkdA_1.
[Dihydrolipoyllysine-residue (2-methylpropanoyl)transferase] S-(2-methylbutanoyl)dihydrolipoyllysine => (S)-2-Methylbutanoyl-CoA + Enzyme N6-(dihydrolipoyl)lysine. (S)-2-Methylbutanoyl-CoA + Enzyme N6-(dihydrolipoyl)lysine <=> CoA + [Dihydrolipoyllysine-residue (2-methylpropanoyl)transferase] S-(2-methylbutanoyl)dihydrolipoyllysine (R03174, EC 2.3.1.168). Catalysed by 2-oxoisovalerate dehydrogenase E2 component (dihydrolipoyl transacylase): bkdC.
(S)-2-Methylbutanoyl-CoA => 2-Methylbut-2-enoyl-CoA. (S)-2-Methylbutanoyl-CoA + Acceptor <=> 2-Methylbut-2-enoyl-CoA + Reduced acceptor (R03172, EC 1.3.8.5, 1.3.8.7). Catalysed by acyl-CoA dehydrogenase: MMAN_22790, fadE4, MMAN_37810, fadE1, MMAN_40290, MMAN_40820, MMAN_41420, acd_5, acd_6, MMAN_44020, MMAN_45220, MMAN_50690, fadE13, MMAN_56300, fadE23, MMAN_56830, MMAN_57580; short-chain 2-methylacyl-CoA dehydrogenase: fadE19 (MMAN_24270).
2-Methylbut-2-enoyl-CoA => (2S,3S)-3-Hydroxy-2-methylbutanoyl-CoA. (2S,3S)-3-Hydroxy-2-methylbutanoyl-CoA <=> 2-Methylbut-2-enoyl-CoA + H2O (R04204, EC 4.2.1.17). Catalysed by enoyl-CoA hydratase: echA17 (MMAN_00530), echA12 (MMAN_07070), echA14 (MMAN_24200), echA8 (MMAN_54270); 3-hydroxyacyl-CoA dehydrogenase / enoyl-CoA hydratase / 3-hydroxybutyryl-CoA epimerase: MMAN_51450.
(2S,3S)-3-Hydroxy-2-methylbutanoyl-CoA <=> 2-Methylacetoacetyl-CoA. (2S,3S)-3-Hydroxy-2-methylbutanoyl-CoA + NAD+ <=> 2-Methylacetoacetyl-CoA + NADH + H+ (R04203, EC 1.1.1.35). Catalysed by 3-hydroxyacyl-CoA dehydrogenase / enoyl-CoA hydratase / 3-hydroxybutyryl-CoA epimerase: MMAN_51450.
2-Methylacetoacetyl-CoA => Propanoyl-CoA + Acetyl-CoA. Propanoyl-CoA + Acetyl-CoA <=> CoA + 2-Methylacetoacetyl-CoA (R00927, EC 2.3.1.16). Catalysed by acetyl-CoA acyltransferase: ltp1 (MMAN_02870), MMAN_28140, MMAN_28420, fadA6 (MMAN_48090), MMAN_48210, MMAN_50710.
Acetyl-CoA <=> Acetoacetyl-CoA. 2 Acetyl-CoA <=> CoA + Acetoacetyl-CoA (R00238, EC 2.3.1.16, 2.3.1.9). Catalysed by acetyl-CoA C-acetyltransferase: fadA6, MMAN_48210, MMAN_10540, MMAN_12140, MMAN_19120, MMAN_21510, MMAN_25350, fadA4 (MMAN_25660), fadA2 (MMAN_36440), atoB_1 (MMAN_41100), MMAN_41140, MMAN_41460, MMAN_41860, ltp3 (MMAN_48420), atoB_2 (MMAN_50270), MMAN_51440, MMAN_52090, MMAN_52820, fadA3 (MMAN_54300), MMAN_57610; acetyl-CoA acyltransferase: ltp1, MMAN_28140, MMAN_28420, fadA6, MMAN_48210, MMAN_50710.
[Dihydrolipoyllysine-residue (2-methylpropanoyl)transferase] S-(2-methylpropanoyl)dihydrolipoyllysine => 2-Methylpropanoyl-CoA + Enzyme N6-(dihydrolipoyl)lysine. 2-Methylpropanoyl-CoA + Enzyme N6-(dihydrolipoyl)lysine <=> CoA + [Dihydrolipoyllysine-residue (2-methylpropanoyl)transferase] S-(2-methylpropanoyl)dihydrolipoyllysine (R02662, EC 2.3.1.168). Catalysed by 2-oxoisovalerate dehydrogenase E2 component (dihydrolipoyl transacylase): bkdC.
2-Methylpropanoyl-CoA => 2-Methylprop-2-enoyl-CoA. 2-Methylpropanoyl-CoA + Acceptor <=> 2-Methylprop-2-enoyl-CoA + Reduced acceptor (R02661, EC 1.3.8.5, 1.3.8.7). Catalysed by acyl-CoA dehydrogenase: MMAN_22790, fadE4, MMAN_37810, fadE1, MMAN_40290, MMAN_40820, MMAN_41420, acd_5, acd_6, MMAN_44020, MMAN_45220, MMAN_50690, fadE13, MMAN_56300, fadE23, MMAN_56830, MMAN_57580; short-chain 2-methylacyl-CoA dehydrogenase: fadE19.
2-Methylprop-2-enoyl-CoA => (S)-3-Hydroxyisobutyryl-CoA. 2-Methylprop-2-enoyl-CoA + H2O <=> (S)-3-Hydroxyisobutyryl-CoA (R04224, EC 4.2.1.17). Catalysed by enoyl-CoA hydratase: echA17, echA12, echA14, echA8; 3-hydroxyacyl-CoA dehydrogenase / enoyl-CoA hydratase / 3-hydroxybutyryl-CoA epimerase: MMAN_51450.
(S)-3-Hydroxyisobutyrate <=> (S)-Methylmalonate semialdehyde. (S)-3-Hydroxyisobutyrate + NAD+ <=> (S)-Methylmalonate semialdehyde + NADH + H+ (R05066, EC 1.1.1.31). Catalysed by 3-hydroxyisobutyrate dehydrogenase: mmsB (MMAN_31230).
(S)-Methylmalonate semialdehyde => Methylmalonate. (S)-Methylmalonate semialdehyde + NAD+ + H2O <=> Methylmalonate + NADH + H+ (R03869, EC 1.2.1.3). Catalysed by aldehyde dehydrogenase (NAD+): MMAN_21200, aldH (MMAN_22970), MMAN_24570, MMAN_27540, MMAN_28190, MMAN_36710, MMAN_37840, MMAN_38500, MMAN_41550, MMAN_43130, aldA (MMAN_49040), MMAN_51100.
3-Methylcrotonyl-CoA <=> 3-Hydroxyisovaleryl-CoA. 3-Hydroxyisovaleryl-CoA <=> 3-Methylcrotonyl-CoA + H2O (R04137, EC 4.2.1.17). Catalysed by enoyl-CoA hydratase: echA17, echA12, echA14, echA8; 3-hydroxyacyl-CoA dehydrogenase / enoyl-CoA hydratase / 3-hydroxybutyryl-CoA epimerase: MMAN_51450.
Acetoacetate <=> Acetoacetyl-CoA. Succinyl-CoA + Acetoacetate <=> Succinate + Acetoacetyl-CoA (R00410, EC 2.8.3.5). Catalysed by 3-oxoacid CoA-transferase: MMAN_35130; 3-oxoacid CoA-transferase subunit A: MMAN_40720; 3-oxoacid CoA-transferase subunit B: MMAN_40710.
Acetoacetate => Acetoacetyl-CoA. ATP + Acetoacetate + CoA <=> AMP + Diphosphate + Acetoacetyl-CoA (R01357, EC 6.2.1.16). Catalysed by acetoacetyl-CoA synthetase: acsA_2 (MMAN_21610).
L-Valine <=> 3-Methyl-2-oxobutanoic acid. L-Valine + 2-Oxoglutarate <=> 3-Methyl-2-oxobutanoic acid + L-Glutamate (R01214, EC 2.6.1.42). Catalysed by branched-chain amino acid aminotransferase: MMAN_16030, ilvE.
2-Methyl-3-oxopropanoate => Propanoyl-CoA. 2-Methyl-3-oxopropanoate + CoA + NAD+ <=> Propanoyl-CoA + CO2 + NADH + H+ (R00922, EC 1.2.1.27). Catalysed by malonate-semialdehyde dehydrogenase (acetylating) / methylmalonate-semialdehyde dehydrogenase: mmsA (MMAN_31210).
L-Isoleucine <=> (S)-3-Methyl-2-oxopentanoic acid. L-Isoleucine + 2-Oxoglutarate <=> (S)-3-Methyl-2-oxopentanoic acid + L-Glutamate (R02199, EC 2.6.1.42). Catalysed by branched-chain amino acid aminotransferase: MMAN_16030, ilvE.
L-3-Aminoisobutanoate <=> (S)-Methylmalonate semialdehyde. L-3-Aminoisobutanoate + 2-Oxoglutarate <=> (S)-Methylmalonate semialdehyde + L-Glutamate (R04188, EC 2.6.1.22). Catalysed by 4-aminobutyrate aminotransferase / (S)-3-amino-2-methylpropionate transaminase / 5-aminovalerate transaminase: gabT (MMAN_05400).

Modules complete in this genome:
Propanoyl-CoA metabolism, propanoyl-CoA => succinyl-CoA (M00741)
